Lipopolysaccharide biosynthesis in Bradyrhizobium icense

Class: Bacterial outer membrane biogenesis. Proteins placed by automatic annotation (unreviewed entries).

Member: 3-deoxy-8-phosphooctulonate synthase (EC 2.5.1.55). Genes: kdsA (LMTR13_19235, A0A1B1UGV3)
  D-arabinose 5-phosphate + phosphoenolpyruvate + H2O = 3-deoxy-alpha-D-manno-2-octulosonate-8-phosphate + phosphate [RHEA:14053]
